Organism: Aequorivita antarctica. Proteins placed by automatic annotation (unreviewed entries).

Sub-pathway: L-serine from 3-phospho-D-glycerate
Step 2 of 3: phosphoserine transaminase (EC 2.6.1.52). Genes: serC (ESU54_03015, A0A5C6Z2I8)
  O-phospho-L-serine + 2-oxoglutarate = 3-phosphooxypyruvate + L-glutamate [RHEA:14329]
  4-(phosphooxy)-L-threonine + 2-oxoglutarate = (R)-3-hydroxy-2-oxo-4-phosphooxybutanoate + L-glutamate [RHEA:16573]

Pathway: L-serine biosynthesis (amino-acid biosynthesis) in Aequorivita antarctica.
